Organism: Mus musculus (translated from human by orthology)
Evidence: text mining, prediction, high-throughput screens or automatic expansion of pathway diagrams; not curated as such by hand

Text-mined or predicted regulation:
- Ar (Androgen receptor) regulates transcription of [this gene product] [HTRIdb, ReMap, DoRothEA confidence D; PMID 20610535]
- Transcription factors without a cited paper, each regulates transcription of [this gene product]: Ahr, Arnt, Batf, Bmal1, Cdx2, Cebpb, Elf3, Eomes, Etv1, Fos, Fosl2, Foxa2, Foxm1, Foxo1, Gata1, Gata6, Grhl2, Gtf2b, Hif1a, Hnf1b, Hoxb13, Hoxb7, Irf1, Jun, Jund, Klf6, Lhx2, Mafb, Maff, Mafk, Mef2a, Meis1, Ncoa2, Ncoa3, Nfic, Nme2, Nr1h2, Nr2f2, Nr3c1, Nr5a2, Onecut1, Otx2, Pax6, Pgr, Pou4f2, Prdm1, Rela, Runx2, Rxra, Smad3, Snapc4, Sox2, Stat5b, Tcf12, Tcf4, Tead4, Terf1, Tp63, Zfp217, Znf750 [ReMap, DoRothEA confidence D]; Ctcf, E2f1, Hnf4a, Mitf, Prdm14, Stat1, Tp53 [PAZAR, DoRothEA confidence D]; Esr1, Gata2, Gata3, Tal1, Tfap2c [PAZAR, ReMap, DoRothEA confidence B]; Pdx1 [JASPAR, ReMap, DoRothEA confidence C]; Runx1 [JASPAR, PAZAR, DoRothEA confidence C]

Target: Zpld1
Identifier: Q8BGZ8
Protein name: Zona pellucida-like domain-containing protein 1